Organism: Oryza barthii
Source: PlantRegMap
Method: promoter scan with the factor's binding motif, no further support

Genes with the motif in their promoter (340):
EPlOBAG00000000601, EPlOBAG00000000660, EPlOBAG00000001058, EPlOBAG00000001251, EPlOBAG00000001299, EPlOBAG00000001438, EPlOBAG00000001463, EPlOBAG00000001905, EPlOBAG00000002061, EPlOBAG00000002294, EPlOBAG00000002376, EPlOBAG00000002558, EPlOBAG00000002610, OBART01G00100, OBART01G02050, OBART01G02260, OBART01G03760, OBART01G03770, OBART01G04850, OBART01G04870, OBART01G05170, OBART01G06400, OBART01G08970, OBART01G10150, OBART01G11070,
OBART01G13270, OBART01G14240, OBART01G14250, OBART01G18830, OBART01G20440, OBART01G20750, OBART01G20850, OBART01G21290, OBART01G22030, OBART01G22060, OBART01G22290, OBART01G22350, OBART01G24090, OBART01G28950, OBART01G29310, OBART01G32750, OBART01G34350, OBART01G34610, OBART01G35310, OBART01G35780, OBART01G36190, OBART01G39990, OBART01G41470, OBART01G41480, OBART01G42050,
OBART01G42940, OBART01G44190, OBART01G44230, OBART01G44420, OBART01G45530, OBART02G02890, OBART02G04870, OBART02G04880, OBART02G04900, OBART02G05270, OBART02G05770, OBART02G06740, OBART02G06960, OBART02G07850, OBART02G10090, OBART02G12200, OBART02G12870, OBART02G12890, OBART02G13180, OBART02G14700, OBART02G17210, OBART02G17760, OBART02G18000, OBART02G19740, OBART02G20450,
OBART02G25170, OBART02G25920, OBART02G27450, OBART02G29410, OBART02G30220, OBART02G30480, OBART02G31660, OBART02G32060, OBART02G32910, OBART02G33070, OBART02G34260, OBART03G00640, OBART03G01970, OBART03G04640, OBART03G04940, OBART03G06500, OBART03G07050, OBART03G10890, OBART03G13670, OBART03G13690, OBART03G17090, OBART03G17160, OBART03G17490, OBART03G17820, OBART03G18010,
OBART03G18030, OBART03G18040, OBART03G19570, OBART03G19830, OBART03G20300, OBART03G23110, OBART03G24320, OBART03G25730, OBART03G26380, OBART03G26930, OBART03G27360, OBART03G28920, OBART03G29190, OBART03G29970, OBART03G31820, OBART03G34750, OBART03G36220, OBART03G37970, OBART03G38450, OBART03G39040, OBART03G39900, OBART03G39930, OBART03G40420, OBART03G40660, OBART04G02340,
OBART04G03750, OBART04G04050, OBART04G04420, OBART04G05220, OBART04G06080, OBART04G06460, OBART04G07050, OBART04G07140, OBART04G07910, OBART04G07920, OBART04G11660, OBART04G12010, OBART04G12060, OBART04G12200, OBART04G13350, OBART04G17270, OBART04G17460, OBART04G17570, OBART04G18730, OBART04G20230, OBART04G21810, OBART04G22010, OBART04G22550, OBART04G23060, OBART04G23600,
OBART04G27280, OBART04G27290, OBART04G29190, OBART04G29520, OBART04G29550, OBART04G30210, OBART04G30510, OBART04G30720, OBART05G02810, OBART05G05340, OBART05G05720, OBART05G06540, OBART05G08560, OBART05G11700, OBART05G12420, OBART05G13370, OBART05G13500, OBART05G13850, OBART05G17130, OBART05G19450, OBART05G20590, OBART05G20650, OBART05G21740, OBART05G22200, OBART05G24650,
OBART05G25700, OBART05G26160, OBART05G26170, OBART05G26870, OBART05G26880, OBART05G27270, OBART05G27330, OBART05G27620, OBART06G02180, OBART06G04550, OBART06G04610, OBART06G06400, OBART06G08020, OBART06G08100, OBART06G08660, OBART06G09030, OBART06G10690, OBART06G11030, OBART06G12610, OBART06G14000, OBART06G15080, OBART06G17460, OBART06G20340, OBART06G20370, OBART06G22310,
OBART06G23530, OBART06G25130, OBART06G25210, OBART06G25580, OBART06G28260, OBART07G02100, OBART07G02360, OBART07G02370, OBART07G03060, OBART07G03180, OBART07G04860, OBART07G04870, OBART07G07480, OBART07G07860, OBART07G09660, OBART07G11230, OBART07G12830, OBART07G15540, OBART07G15860, OBART07G15920, OBART07G17050, OBART07G18320, OBART07G22100, OBART07G22230, OBART07G23830,
OBART07G23870, OBART07G24230, OBART07G25130, OBART07G26800, OBART08G00340, OBART08G01310, OBART08G01320, OBART08G01650, OBART08G03110, OBART08G03340, OBART08G03500, OBART08G03590, OBART08G04280, OBART08G04770, OBART08G07250, OBART08G09950, OBART08G09970, OBART08G10120, OBART08G10530, OBART08G11090, OBART08G12690, OBART08G13140, OBART08G14570, OBART08G16780, OBART08G17200,
OBART08G17770, OBART08G20030, OBART08G21400, OBART08G21510, OBART08G22370, OBART08G22750, OBART09G01540, OBART09G01620, OBART09G02610, OBART09G04790, OBART09G06460, OBART09G07570, OBART09G08380, OBART09G10620, OBART09G11530, OBART09G12160, OBART09G12380, OBART09G14080, OBART09G15000, OBART09G15720, OBART09G15730, OBART09G17900, OBART09G18610, OBART09G20280, OBART10G00450,
OBART10G00870, OBART10G00900, OBART10G00950, OBART10G01180, OBART10G01800, OBART10G07170, OBART10G10430, OBART10G15640, OBART10G16070, OBART10G16430, OBART10G18550, OBART10G19820, OBART11G00080, OBART11G00760, OBART11G02930, OBART11G07130, OBART11G07150, OBART11G07520, OBART11G08700, OBART11G08720, OBART11G09430, OBART11G10280, OBART11G10620, OBART11G10870, OBART11G11000,
OBART11G12000, OBART11G12770, OBART11G12800, OBART11G12880, OBART11G14530, OBART11G16620, OBART11G16720, OBART11G18850, OBART11G20250, OBART11G20410, OBART11G21620, OBART11G21760, OBART11G22510, OBART11G23330, OBART11G23500, OBART11G23630, OBART12G00210, OBART12G01620, OBART12G01720, OBART12G03520, OBART12G05260, OBART12G05390, OBART12G06240, OBART12G07280, OBART12G07920,
OBART12G08370, OBART12G08940, OBART12G10110, OBART12G11040, OBART12G11100, OBART12G11580, OBART12G11760, OBART12G14760, OBART12G15660, OBART12G15840, OBART12G17330, OBART12G17350, OBART12G17990, OBART12G18810, OBART12G20150

Regulon: OBART09G18940 targets
